Organism: Halomonas eurihalina. Proteins placed by automatic annotation (unreviewed entries).

Member: glycine hydroxymethyltransferase (EC 2.1.2.1). Genes: glyA (FZZ93_15240, A0A5D9CTS6), glyA (FZZ93_08110, A0A5D9DC24)
  (6R)-5,10-methylene-5,6,7,8-tetrahydrofolate + glycine + H2O = (6S)-5,6,7,8-tetrahydrofolate + L-serine [RHEA:15481]
Member: methylenetetrahydrofolate reductase (NADH) (EC 1.5.1.54); methylenetetrahydrofolate reductase [NAD(P)H] (EC 1.5.1.20). Genes: FZZ93_17050 (A0A5D9CKI0), metF (FZZ93_06410, A0A5D9DAJ2)
  (6S)-5-methyl-5,6,7,8-tetrahydrofolate + NAD(+) = (6R)-5,10-methylene-5,6,7,8-tetrahydrofolate + NADH + H(+) [RHEA:19821]
Member: formate--tetrahydrofolate ligase (EC 6.3.4.3). Genes: fhs (FZZ93_04570, A0A5D9DAY1)
  (6S)-5,6,7,8-tetrahydrofolate + formate + ATP = (6R)-10-formyltetrahydrofolate + ADP + phosphate [RHEA:20221]
Member: methylenetetrahydrofolate dehydrogenase (NADP(+)) (EC 1.5.1.5); methenyltetrahydrofolate cyclohydrolase (EC 3.5.4.9). Genes: folD (FZZ93_00020, A0A5D9DE74)
  (6R)-5,10-methylene-5,6,7,8-tetrahydrofolate + NADP(+) = (6R)-5,10-methenyltetrahydrofolate + NADPH [RHEA:22812]
  (6R)-5,10-methenyltetrahydrofolate + H2O = (6R)-10-formyltetrahydrofolate + H(+) [RHEA:23700]

Pathway: tetrahydrofolate interconversion (one-carbon metabolism) in Halomonas eurihalina.
